Pathway: Nucleotide excision repair - Devosia rhizoryzae
KEGG pathway drh03420
Organism: Devosia rhizoryzae (Prokaryotes > Bacteria > Alphaproteobacteria > Devosia)
Derived from the reference map by orthology, which does not show that the pathway is active here.
Class: Genetic Information Processing > Replication and repair

Nucleotide excision repair (NER) is a mechanism to recognize and repair bulky DNA damage caused by compounds, environmental carcinogens, and exposure to UV-light. In humans hereditary defects in the NER pathway are linked to at least three diseases: xeroderma pigmentosum (XP), Cockayne syndrome (CS), and trichothiodystrophy (TTD). The repair of damaged DNA involves at least 30 polypeptides within two different sub-pathways of NER known as transcription-coupled repair (TCR-NER) and global genome repair (GGR-NER). TCR refers to the expedited repair of lesions located in the actively transcribed strand of genes by RNA polymerase II (RNAP II). In GGR-NER the first step of damage recognition involves XPC-hHR23B complex together with XPE complex (in prokaryotes, uvrAB complex). The following steps of GGR-NER and TCR-NER are similar.

Genes:
- mfd (JI748_06720): transcription-repair coupling factor [K03723; EC 5.6.2.4]
- JI748_09635: DEAD/DEAH box helicase [K03723; EC 5.6.2.4]
- uvrA (JI748_05705): excinuclease ABC subunit UvrA [K03701]
- uvrB (JI748_02540): excinuclease ABC subunit UvrB [K03702]
- uvrC (JI748_02455): excinuclease ABC subunit UvrC [K03703]
- JI748_04075: UvrD-helicase domain-containing protein [K03657; EC 5.6.2.4]
- JI748_13625: ATP-dependent helicase [K03657; EC 5.6.2.4]
- polA (JI748_13305): DNA polymerase I [K02335; EC 2.7.7.7]
- ligA (JI748_04045): NAD-dependent DNA ligase LigA [K01972; EC 6.5.1.2]
